7-cyano-7-deazaguanine biosynthesis in Massilia eburnea

Class: Purine metabolism. Proteins placed by automatic annotation (unreviewed entries).

Member: 6-carboxytetrahydropterin synthase (EC 4.1.2.50). Genes: queD (GM658_24715, A0A6L6QN79)
  7,8-dihydroneopterin 3'-triphosphate + H2O = 6-carboxy-5,6,7,8-tetrahydropterin + triphosphate + acetaldehyde + 2 H(+) [RHEA:27966]
Member: 7-carboxy-7-deazaguanine synthase (EC 4.3.99.3). Genes: queE (GM658_24710, A0A6L6QN22)
  6-carboxy-5,6,7,8-tetrahydropterin + H(+) = 7-carboxy-7-carbaguanine + NH4(+) [RHEA:27974]
Member: 7-cyano-7-deazaguanine synthase (EC 6.3.4.20). Genes: queC (GM658_02660, A0A6L6QB97)
  7-carboxy-7-carbaguanine + NH4(+) + 2 ATP = 7-cyano-7-carbaguanine + 2 AMP + 2 diphosphate + 2 H(+) [RHEA:27982]
